1307443.5 (emmamglass/Bacterial_Pathogens_GENRE_Database): Purine metabolism
Organism: Fusobacterium hwasookii ChDC F206
61 reactions and 79 genes.
The model file names no subsystems; reactions are grouped by the subsystem or pathway that their identifiers have in BiGG, VMH, KEGG or MetaCyc, so a group may be only a fragment of its pathway.
Gene identifiers with a prefix, such as fhw:RN87_04290, appear to be sequence matches in KEGG and can belong to other species.

1. Diphosphate 5-Phospho-Alpha-D-Ribosyltransferase (rxn32386_c), EC 2.4.2.22, 2.4.2.7, 2.4.2.8
   Guanine + PRPP -> GMP + PPi + H+  (cytosol)
   Genes: fhw:RN87_04290 or syf:Synpcc7942_2454 or fhw:RN87_10200 or fhw:RN87_01790

2. Guanylate Kinase (rxn32176_c), EC 2.7.4.8
   ATP + H+ + GMP <-> ADP + GDP  (cytosol)
   Genes: aac:Aaci_0066 or fhw:RN87_02630

3. 1-(5'-Phosphoribosyl)-5-Amino-4-Imidazolecarboxamide:Pyrophosphate Phosphoribosyltransferase (rxn03039_c), EC 2.4.2.7
   5-Amino-4-imidazolecarboxyamide + PRPP -> AICAR + PPi + H+  (cytosol)
   Genes: fhw:RN87_04290 or syf:Synpcc7942_2454 or fhw:RN87_01790

4. 10-Formyltetrahydrofolate:5'-phosphoribosyl-5-amino-4- (rxn27692_c), EC 2.1.2.3
   10-Formyltetrahydrofolate + AICAR <-> FAICAR + Tetrahydrofolate  (cytosol)
   Genes: fhw:RN87_07810

5. Phosphoribosylglycinamide Formyltransferase (rxn32750_c), EC 2.1.2.2
   10-Formyltetrahydrofolate + GAR <-> H+ + Tetrahydrofolate + N-Formyl-GAR  (cytosol)
   Genes: fhw:RN87_07815

6. Phosphoribosylformylglycinamidine Synthase (rxn32174_c), EC 6.3.5.3
   N-Formyl-GAR + H2O + ATP + L-Glutamine -> ADP + Phosphate + L-Glutamate + H+ + 5'-Phosphoribosylformylglycinamidine  (cytosol)
   Genes: fhw:RN87_07840

7. Phosphoribosylformylglycinamidine Cyclo-Ligase (rxn32851_c), EC 6.3.3.1
   5'-Phosphoribosylformylglycinamidine + ATP <-> AIR + ADP + Phosphate + H+  (cytosol)
   Genes: fhw:RN87_07820

8. IMP 1,2-hydrolase (decyclizing) (rxn30710_c), EC 2.1.2.3, 3.5.4.10
   FAICAR -> H2O + IMP  (cytosol)
   Genes: fhw:RN87_07810

9. ADENYLOSUCCINATE-SYNTHASE-RXN (rxn27686_c), EC 6.3.4.4
   GTP + L-Aspartate + IMP -> Adenylosuccinate + Phosphate + GDP + 2 H+  (cytosol)
   Genes: fhw:RN87_00565

10. 6-N-(1,2-dicarboxyethyl)AMP AMP-lyase (rxn27708_c), EC 4.3.2.2
   Adenylosuccinate <-> AMP + Fumarate  (cytosol)
   Genes: fhw:RN87_09925

11. 6-N-(1,2-Dicarboxyethyl)Amp Amp-Lyase (rxn35698_c), EC 4.3.2.2
   SAICAR <-> Fumarate + AICAR  (cytosol)
   Genes: fhw:RN87_09925

12. IMP dehydrogenase (rxn27944_c), EC 1.1.1.205
   H2O + NAD + IMP <-> NADH + H+ + XMP  (cytosol)
   Genes: fhw:RN87_09465

13. Gmp Synthetase (rxn27919_c), EC 6.3.4.1, 6.3.5.2
   ATP + NH3 + XMP -> PPi + AMP + 3 H+ + GMP  (cytosol)
   Genes: fhw:RN87_04575 or lsz:JCM16776_0247

14. GMP synthase (rxn38134_c), EC 6.3.5.2
   H2O + ATP + L-Glutamine + XMP -> PPi + AMP + L-Glutamate + 3 H+ + GMP  (cytosol)
   Genes: fhw:RN87_04575 or lsz:JCM16776_0247

15. AMP polynucleotidylexotransferase (rxn38266_c), EC 2.7.7.19, 2.7.7.48, 2.7.7.6
   PPi -> ATP  (cytosol)
   Genes: fhw:RN87_10490 or fhw:RN87_02620 or coo:CCU_27490 or fhw:RN87_02615 or fhw:RN87_02635

16. Gtp:Rna Guanylyltransferase (Dna-Directed) (rxn05846_c), EC 2.7.7.48, 2.7.7.6
   PPi -> GTP  (cytosol)
   Genes: fhw:RN87_10490 or fhw:RN87_02620 or coo:CCU_27490 or fhw:RN87_02615 or fhw:RN87_02635

17. 2'-Deoxyinosine-5'-triphosphate pyrophosphohydrolase (rxn02518_c), EC 3.6.1.-, 3.6.1.19
   dITP + H2O -> dIMP + PPi + 2 H+  (cytosol)
   Genes: cst:CLOST_0588 or ntr:B0W44_04475

18. XTP pyrophosphohydrolase (rxn01962_c), EC 3.6.1.-, 3.6.1.19, 3.6.1.66
   XTP + H2O -> XMP + PPi + 2 H+  (cytosol)
   Genes: cst:CLOST_0588 or ntr:B0W44_04475

19. GTP diphosphohydrolase (diphosphate-forming) (rxn33568_c), EC 3.6.1.19, 3.6.1.8
   H2O + GTP -> PPi + 2 H+ + GMP  (cytosol)
   Genes: cst:CLOST_0588 or ntr:B0W44_04475

20. Inosine 5'-triphosphate pyrophosphohydrolase (rxn32148_c), EC 3.6.1.-, 3.6.1.19, 3.6.1.8
   ITP + H2O -> IMP + PPi + 2 H+  (cytosol)
   Genes: cst:CLOST_0588 or ntr:B0W44_04475

21. Adenylate Cyclase, Nucleus (rxn35429_c), EC 4.6.1.1
   ATP -> cAMP + PPi + H+  (cytosol)
   Genes: ter:Tery_3412 or len:LEP3755_10520 or sok:D0B54_20820 or bof:FQV39_14950

22. Adenosine 3',5'-Phosphate 5'-Nucleotidohydrolase, Nucleus (rxn35432_c), EC 3.1.4.17, 3.1.4.53
   H2O + cAMP -> AMP + H+  (cytosol)
   Genes: barb:AOA66_0245

23. Guanylate Cyclase, Nucleus (rxn35443_c), EC 4.6.1.1, 4.6.1.2
   GTP -> cGMP + PPi + H+  (cytosol)
   Genes: ter:Tery_3412 or len:LEP3755_10520 or sok:D0B54_20820 or bof:FQV39_14950

24. Deoxyadenosine 5'-Triphosphate:Dna Deoxynucleotidyltransferase (Dna-Directed) (rxn05816_c), EC 2.7.7.7
   PPi -> dATP  (cytosol)
   Genes: fhw:RN87_06415 or mgj:MGM1_2910 or fhw:RN87_09070 or fhw:RN87_03910 or gen:GM3709_1375 or cau:Caur_1621 or fhw:RN87_05660 or fhw:RN87_00095 or cts:Ctha_0031 or fhw:RN87_06800 or fhw:RN87_04780 or got:AXE85_05415 or fhw:RN87_10235 or aaxa:NCTC10138_00417

25. dATP:pyruvate 2-O-phosphotransferase (rxn35439_c), EC 2.7.1.40
   dADP + Phosphoenolpyruvate + H+ <-> Pyruvate + dATP  (cytosol)
   Genes: fhw:RN87_03280

26. GTP:pyruvate 2-O-phosphotransferase (rxn35442_c), EC 2.7.1.40
   GDP + Phosphoenolpyruvate + H+ <-> Pyruvate + GTP  (cytosol)
   Genes: fhw:RN87_03280

27. dATP:pyruvate O2-phosphotransferase (rxn35430_c), EC 2.7.1.40
   Phosphoenolpyruvate + H+ + dGDP <-> Pyruvate + dGTP  (cytosol)
   Genes: fhw:RN87_03280

28. 2'-Deoxyguanosine 5'-triphosphate diphosphohydrolase (rxn32974_c), EC 3.6.1.-, 3.6.1.19
   dGTP + H2O -> dGMP + PPi + 2 H+  (cytosol)
   Genes: cst:CLOST_0588 or ntr:B0W44_04475

29. Dgmp Phosphotransferase (rxn32939_c), EC 2.7.4.12, 2.7.4.8
   ATP + H+ + dGMP <-> dGDP + ADP  (cytosol)
   Genes: aac:Aaci_0066 or fhw:RN87_02630

30. 2'-Deoxyguanosine 5'-diphosphate:oxidized-thioredoxin (rxn30429_c), EC 1.17.4.1
   GDP + trdrd <-> H2O + dGDP + trdox  (cytosol)
   Genes: psor:RSJ16_14285 or fnt:HMPREF0405_00005 or fhw:RN87_02825

31. 2'-Deoxyadenosine 5'-diphosphate:oxidized-thioredoxin (rxn30428_c), EC 1.17.4.1
   ADP + trdrd <-> H2O + dADP + trdox  (cytosol)
   Genes: psor:RSJ16_14285 or fnt:HMPREF0405_00005 or fhw:RN87_02825

32. Atp:Damp Phosphotransferase (rxn32473_c), EC 2.7.4.11, 2.7.4.3
   dAMP + ATP + H+ <-> ADP + dADP  (cytosol)
   Genes: hsd:SD1D_0338 or fhw:RN87_10550

33. dGTP triphosphohydrolase (rxn01352_c), EC 3.1.5.1
   H2O + dGTP <-> Deoxyguanosine + H+ + Triphosphate  (cytosol)
   Genes: acta:C1701_22355 or lvs:LOKVESSMR4R_01654

34. Deoxyguanosine 5'-Triphosphate:Dna Deoxynucleotidyltransferase (Dna-Directed) (rxn05817_c), EC 2.7.7.7
   PPi -> dGTP  (cytosol)
   Genes: fhw:RN87_06415 or mgj:MGM1_2910 or fhw:RN87_09070 or fhw:RN87_03910 or gen:GM3709_1375 or cau:Caur_1621 or fhw:RN87_05660 or fhw:RN87_00095 or cts:Ctha_0031 or fhw:RN87_06800 or fhw:RN87_04780 or got:AXE85_05415 or fhw:RN87_10235 or aaxa:NCTC10138_00417

35. Adp-Ribose Pyrophosphatase (rxn28560_c), EC 3.6.1.-, 3.6.1.13, 3.6.1.21
   ADPribose + H2O -> ribose-5-phosphate + AMP + 2 H+  (cytosol)
   Genes: fhw:RN87_07005 or fhw:RN87_07610 or gfe:Gferi_14420

36. 3.6.4.9-RXN (rxn38233_c), EC 3.6.1.15, 3.6.1.3, 3.6.1.5
   H2O + ATP -> ADP + Phosphate + H+  (cytosol)
   Genes: fhw:RN87_10940 or cfm:BJL90_02685 or mhw:ACT01_02145 or saf:SULAZ_1426 or sale:EPH95_01775 or ful:C4N20_00715

37. Polyribonucleotide:Phosphate Guanylyltransferase (rxn05844_c), EC 2.7.7.8
   Phosphate -> GDP  (cytosol)
   Genes: marr:BKP56_08230 or fhw:RN87_01040

38. Polyribonucleotide:Phosphate Adenylyltransferase (rxn05842_c), EC 2.7.7.8
   Phosphate -> ADP  (cytosol)
   Genes: marr:BKP56_08230 or fhw:RN87_01040

39. APS:ATP adenylyltransferase (rxn35431_c), EC 2.7.7.53
   APS + ATP -> Sulfate + AppppA + H+  (cytosol)
   Genes: pfi:PFC_04760

40. Bis(5'-Nucleosyl)-Tetraphosphatase (Symmetrical) (rxn35438_c), EC 3.6.1.41
   H2O + AppppA <-> 2 ADP  (cytosol)
   Genes: bbay:A4V04_08670

41. ADP:ATP adenylyltransferase (rxn35428_c), EC 2.7.7.53
   ATP + ADP -> Phosphate + H+ + AppppA  (cytosol)
   Genes: pfi:PFC_04760

42. Gtp Diphosphokinase (rxn33193_c), EC 2.7.6.5
   ATP + GTP <-> Guanosine 5'-triphosphate,3'-diphosphate + AMP + 2 H+  (cytosol)
   Genes: fhw:RN87_04295 or fhw:RN87_06765

43. Guanosine-5'-Triphosphate,3'-Diphosphate Pyrophosphatase (rxn33412_c), EC 3.6.1.11, 3.6.1.40
   H2O + Guanosine 5'-triphosphate,3'-diphosphate -> Phosphate + H+ + Guanosine 3',5'-bis(diphosphate)  (cytosol)
   Genes: tid:Thein_0147 or fnu:FN0871 or tav:G4V39_10830

44. Guanosine-3',5'-bis(diphosphate) 3'-pyrophosphohydrolase (rxn33062_c), EC 3.1.7.2
   Guanosine 3',5'-bis(diphosphate) + H2O -> PPi + GDP  (cytosol)
   Genes: fhw:RN87_04295

45. Sulfate Adenylyltransferase (rxn33490_c), EC 2.7.7.4
   PPi + APS -> ATP + Sulfate  (cytosol)
   Genes: asol:BEN76_08350 or ate:Athe_1194 or alus:STSP2_00020 or brk:CWS35_01960 or azm:DM194_02820 or nmv:NITMOv2_0338

46. Deoxyguanosine:orthophosphate ribosyltransferase (rxn01446_c), EC 2.4.2.1, 2.4.2.4
   deoxyribose-1-phosphate + Guanine -> Deoxyguanosine + Phosphate  (cytosol)
   Genes: fhw:RN87_05250 or apv:Apar_0977

47. Purine Nucleoside Phosphorylase (rxn30188_c), EC 2.4.2.1
   Adenosine + Phosphate <-> Adenine + Ribose 1-phosphate  (cytosol)
   Genes: fhw:RN87_05250 or apv:Apar_0977

48. ADENPRIBOSYLTRAN-RXN (rxn38024_c), EC 2.4.2.7, 2.4.2.8
   PRPP + Adenine -> PPi + AMP + H+  (cytosol)
   Genes: fhw:RN87_04290 or syf:Synpcc7942_2454 or fhw:RN87_10200 or fhw:RN87_01790

49. Deoxyadenosine:orthophosphate ribosyltransferase (rxn01859_c), EC 2.4.2.1
   Adenine + deoxyribose-1-phosphate -> Deoxyadenosine + Phosphate  (cytosol)
   Genes: fhw:RN87_05250 or apv:Apar_0977

50. Inosine:Phosphate Alpha-D-Ribosyltransferase (rxn01358_c), EC 2.4.2.1, 2.4.2.15
   HYXN + Ribose 1-phosphate -> Inosine + Phosphate  (cytosol)
   Genes: fhw:RN87_05250 or apv:Apar_0977

51. Xanthosine:Orthophosphate Ribosyltransferase (rxn33382_c), EC 2.4.2.-, 2.4.2.1
   XAN + Ribose 1-phosphate -> Xanthosine + Phosphate  (cytosol)
   Genes: fhw:RN87_05250 or apv:Apar_0977

52. Purine Nucleoside Phosphorylase (rxn30189_c), EC 2.4.2.1, 2.4.2.15
   Guanine + Ribose 1-phosphate -> Guanosine + Phosphate  (cytosol)
   Genes: fhw:RN87_05250 or apv:Apar_0977

53. Deoxyinosine:orthophosphate ribosyltransferase (rxn01985_c), EC 2.4.2.1, 2.4.2.4
   HYXN + deoxyribose-1-phosphate -> Deoxyinosine + Phosphate  (cytosol)
   Genes: fhw:RN87_05250 or apv:Apar_0977

54. Adenylokinase (rxn27685_c), EC 2.7.4.3
   ATP + AMP + H+ <-> 2 ADP  (cytosol)
   Genes: hsd:SD1D_0338 or fhw:RN87_10550

55. Hypoxanthine Phosphoribosyltransferase (rxn32969_c), EC 2.4.2.8
   PRPP + HYXN -> PPi + H+ + IMP  (cytosol)
   Genes: fhw:RN87_10200

56. Xmp:Pyrophosphate Phosphoribosyltransferase (rxn33365_c), EC 2.4.2.22, 2.4.2.8
   PRPP + XAN -> PPi + H+ + XMP  (cytosol)
   Genes: fhw:RN87_10200

57. Phosphoribosylaminoimidazole-Succinocarboxamide Synthetase (rxn37546_c), EC 6.3.2.6
   5'-Phosphoribosyl-4-carboxy-5-aminoimidazole + ATP + L-Aspartate -> SAICAR + ADP + Phosphate + 2 H+  (cytosol)
   Genes: fhw:RN87_07830

58. Adenylylsulfate Kinase (rxn27688_c), EC 2.7.1.25
   ATP + APS <-> ADP + 3-phosphoadenylylsulfate + H+  (cytosol)
   Genes: alus:STSP2_00020 or brk:CWS35_01960 or azm:DM194_02820 or nmv:NITMOv2_0338

59. 5-carboxyamino-1-(5-phospho-D-ribosyl)imidazole carboxymutase (rxn05115_c), EC 5.4.99.18
   5'-Phosphoribosyl-4-carboxy-5-aminoimidazole -> 5-phosphoribosyl-5-carboxyaminoimidazole + H+  (cytosol)
   Genes: fhw:RN87_07835

60. Glutamine Ribosylpyrophosphate 5-Phosphate Amidotransferase (rxn28100_c), EC 2.4.2.14
   H2O + L-Glutamine + PRPP -> PPi + L-Glutamate + H+ + 5-Phosphoribosylamine  (cytosol)
   Genes: fhw:RN87_07825

61. Phosphoribosylglycinamide Synthetase (rxn27916_c), EC 6.3.4.13
   5-Phosphoribosylamine + ATP + Glycine -> GAR + ADP + Phosphate + H+  (cytosol)
   Genes: fhw:RN87_07800

Genes: fhw:RN87_04290, syf:Synpcc7942_2454, fhw:RN87_10200, fhw:RN87_01790, fhw:RN87_10490, fhw:RN87_02620, coo:CCU_27490, fhw:RN87_02615, fhw:RN87_02635, cst:CLOST_0588, ntr:B0W44_04475, aac:Aaci_0066, fhw:RN87_02630, ter:Tery_3412, len:LEP3755_10520, sok:D0B54_20820, bof:FQV39_14950, fhw:RN87_04575, lsz:JCM16776_0247, fhw:RN87_06415, mgj:MGM1_2910, fhw:RN87_09070, fhw:RN87_03910, gen:GM3709_1375, cau:Caur_1621, fhw:RN87_05660, fhw:RN87_00095, cts:Ctha_0031, fhw:RN87_06800, fhw:RN87_04780, got:AXE85_05415, fhw:RN87_10235, aaxa:NCTC10138_00417, fhw:RN87_07005, fhw:RN87_07610, gfe:Gferi_14420, fhw:RN87_07820, fhw:RN87_10940, cfm:BJL90_02685, mhw:ACT01_02145, saf:SULAZ_1426, sale:EPH95_01775, ful:C4N20_00715, marr:BKP56_08230, fhw:RN87_01040, pfi:PFC_04760, fhw:RN87_04295, fhw:RN87_06765, asol:BEN76_08350, ate:Athe_1194, alus:STSP2_00020, brk:CWS35_01960, azm:DM194_02820, nmv:NITMOv2_0338, fhw:RN87_03280, tid:Thein_0147, fnu:FN0871, tav:G4V39_10830, fhw:RN87_07800, fhw:RN87_00565, psor:RSJ16_14285, fnt:HMPREF0405_00005, fhw:RN87_02825, fhw:RN87_05250, apv:Apar_0977, hsd:SD1D_0338, fhw:RN87_10550, fhw:RN87_07840, fhw:RN87_09465, acta:C1701_22355, lvs:LOKVESSMR4R_01654, barb:AOA66_0245, fhw:RN87_07830, fhw:RN87_07835, fhw:RN87_07825, fhw:RN87_07810, fhw:RN87_07815, fhw:RN87_09925, bbay:A4V04_08670